Organism: Aliirhizobium wenxiniae. Proteins placed by automatic annotation (unreviewed entries).

Member: gamma-glutamyltransferase (EC 2.3.2.2); glutathione gamma-glutamate hydrolase (EC 3.4.19.13). Genes: HNQ72_001771 (A0A7X0CZF7)
  an N-terminal (5-L-glutamyl)-[peptide] + an alpha-amino acid = 5-L-glutamyl amino acid + an N-terminal L-alpha-aminoacyl-[peptide] [RHEA:23904]
  glutathione + H2O = L-cysteinylglycine + L-glutamate [RHEA:28807]
  an S-substituted glutathione + H2O = an S-substituted L-cysteinylglycine + L-glutamate [RHEA:59468]

Pathway: glutathione metabolism (sulfur metabolism) in Aliirhizobium wenxiniae.
